Oxidative phosphorylation in Vreelandella sedimenti

Class: Energy metabolism. Proteins placed by automatic annotation (unreviewed entries).

Member: cytochrome-c oxidase (EC 7.1.1.9). Genes: ctaD (HZU72_21410, A0A7Z0NB60), ccoN (HZU72_21040, A0A7Z0NBN5), ctaD (HZU72_20445, A0A7Z0SPC4)
  4 Fe(II)-[cytochrome c] + O2 + 8 H(+)(in) = 4 Fe(III)-[cytochrome c] + 2 H2O + 4 H(+)(out) [RHEA:11436]
Other members. Genes: ccoP (HZU72_21055, A0A7Z0NAX7)
